Organism: Setaria italica
Source: MapMan bin assignment (PLAZA 5.0)

Genes assigned to this bin (1):
- Seita.5G028800

MapMan bin: RNA processing > organelle machinery > RNA modification > C-to-U RNA editing > PPR-type RNA editing factor activities > RNA editing factor (PGN)
Identifier: 16.11.3.3.4.64
Parent bin: RNA processing > organelle machinery > RNA modification > C-to-U RNA editing > PPR-type RNA editing factor activities
